One subsystem of 70348.3 (emmamglass/ProbioticsAndWomensHealth), a genome-scale metabolic model of Acinetobacter dispersus: 7 reactions and 24 genes.
The model file names no subsystems; reactions are grouped by the subsystem or pathway that their identifiers have in BiGG, VMH, KEGG or MetaCyc, so a group may be only a fragment of its pathway.
Gene identifiers with a prefix, such as tpty:NCTC11468_00916, appear to be sequence matches in KEGG and can belong to other species.

1. ATP:selenate adenylyltransferase, EC 2.7.7.4
   Selenate + ATP <-> PPi + Adenylylselenate  (cytosol)
   Genes: tpty:NCTC11468_00916 or mee:DA075_27050 or mno:Mnod_1799 or star:G3545_22785 or alus:STSP2_00020 or ads:FPL17_01365 or ctyk:CTK_C12920 or ccro:CMC5_000800 or ads:FPL17_01370 or nja:NSJP_1464

2. Hydrogen selenide:NADP+ oxidoreductase, EC 1.8.1.-, 1.8.1.9
   3 NADPH + 4 H+ + Selenite <-> Selenide + 3 H2O + 3 NADP  (cytosol)
   Genes: tnr:Thena_0898 or acti:UA75_19430 or mjd:JDM601_2244 or bpf:BpOF4_15275 or gav:C5O27_01365 or haly:HYG82_07210 or ads:FPL17_09880

3. Selenide,Water Dikinase, EC 2.7.9.3
   H2O + ATP + Selenide <-> Selenophosphate + Phosphate + AMP + H+  (cytosol)
   Genes: sit:TM1040_1544

4. methaneselenol:NADP+ oxidoreductase, EC 1.8.1.9
   Methylselenic acid + 2 NADPH + 3 H+ <-> Methaneselenol + 2 H2O + 2 NADP  (cytosol)
   Genes: tnr:Thena_0898 or acti:UA75_19430 or mjd:JDM601_2244 or bpf:BpOF4_15275 or gav:C5O27_01365 or haly:HYG82_07210 or ads:FPL17_09880

5. Selenomethionine methanethiol-lyase (deaminating), EC 4.4.1.1, 4.4.1.11
   Selenomethionine + H2O <-> Methaneselenol + NH3 + 2-Oxobutyrate  (cytosol)
   Genes: cbi:CLJ_B0032

6. Selenocystathionine L-homocysteine-lyase (deaminating), EC 4.4.1.8
   Selenocystathionine + H2O <-> Selenohomocysteine + NH3 + Pyruvate  (cytosol)
   Genes: ads:FPL17_16440

7. 5-methyltetrahydropteroyltri-L-glutamate:L-selenohomocysteine Se-methyltransferase, EC 2.1.1.13, 2.1.1.14
   5-Methyltetrahydropteroyltri-L-glutamate + Selenohomocysteine <-> Tetrahydropteroyltri-L-glutamate + Selenomethionine  (cytosol)
   Genes: ads:FPL17_10725 or ads:FPL17_08570 or ial:IALB_3192 or daa:AKL17_2636

Subsystem: Selenocompound metabolism